Organism: Massilia glaciei. Proteins placed by automatic annotation (unreviewed entries).

Sub-pathway: thiamine phosphate from 4-amino-2-methyl-5-diphosphomethylpyrimidine and 4-methyl-5-(2-phosphoethyl)-thiazole
Step 1 of 1: thiamine phosphate synthase (EC 2.5.1.3). Genes: thiE (C7C56_007740, A0A2U2HPA5)
  4-methyl-5-(2-phosphooxyethyl)-thiazole + 4-amino-2-methyl-5-(diphosphooxymethyl)pyrimidine + H(+) = thiamine phosphate + diphosphate [RHEA:22328]
  2-(2-carboxy-4-methylthiazol-5-yl)ethyl phosphate + 4-amino-2-methyl-5-(diphosphooxymethyl)pyrimidine + 2 H(+) = thiamine phosphate + CO2 + diphosphate [RHEA:47848]
  2-[(2R,5Z)-2-carboxy-4-methylthiazol-5(2H)-ylidene]ethyl phosphate + 4-amino-2-methyl-5-(diphosphooxymethyl)pyrimidine + 2 H(+) = thiamine phosphate + CO2 + diphosphate [RHEA:47844]

Not placed at a step:
Member: phosphomethylpyrimidine synthase (EC 4.1.99.17). Genes: thiC (C7C56_007720, A0A2U2HNZ7)
  5-amino-1-(5-phospho-beta-D-ribosyl)imidazole + S-adenosyl-L-methionine = 4-amino-2-methyl-5-(phosphooxymethyl)pyrimidine + CO + 5'-deoxyadenosine + formate + L-methionine + 3 H(+) [RHEA:24840]
Member: thiazole synthase (EC 2.8.1.10). Genes: thiG (C7C56_007730, A0A2U2HP26)
  [ThiS sulfur-carrier protein]-C-terminal-Gly-aminoethanethioate + 2-iminoacetate + 1-deoxy-D-xylulose 5-phosphate = [ThiS sulfur-carrier protein]-C-terminal Gly-Gly + 2-[(2R,5Z)-2-carboxy-4-methylthiazol-5(2H)-ylidene]ethyl phosphate + 2 H2O + H(+) [RHEA:26297]
Other members. Genes: C7C56_007735 (A0A2U2HNZ6), C7C56_005795 (A0A2U2I4T9)

Pathway: thiamine diphosphate biosynthesis (cofactor biosynthesis) in Massilia glaciei.
